Prostaglandin biosynthesis in Passerina amoena

Class: Lipid metabolism. Proteins placed by automatic annotation (unreviewed entries).

Member: prostaglandin-E synthase (EC 5.3.99.3). Genes: Ptges2 (PASAMO_R09021, A0A852D5S9)
  prostaglandin H2 = prostaglandin E2 [RHEA:12893]
  prostaglandin H2 = (12S)-hydroxy-(5Z,8E,10E)-heptadecatrienoate + malonaldehyde [RHEA:48644]
Member. Genes: Ptgs1 (PASAMO_R04060, A0A852DB55)
  (9Z,12Z)-octadecadienoate + AH2 + O2 = (13S)-hydroxy-(9Z,11E)-octadecadienoate + A + H2O [RHEA:75451]
  (9Z,12Z)-octadecadienoate + AH2 + O2 = (13R)-hydroxy-(9Z,11E)-octadecadienoate + A + H2O [RHEA:75455]
  (9Z,12Z)-octadecadienoate + AH2 + O2 = (9R)-hydroxy-(10E,12Z)-octadecadienoate + A + H2O [RHEA:75447]
  (9Z,12Z)-octadecadienoate + AH2 + O2 = (9S)-hydroxy-(10E,12Z)-octadecadienoate + A + H2O [RHEA:75459]
